AGORA2 Anaerostipes caccae ERR2221104: Glycerophospholipid metabolism (part 1 of 2)
Organism: Anaerostipes caccae ERR2221104
156 reactions and 28 genes.

1. 14-methyl-hexa-decanoyl-ACP[acyl-carrier-protein] transferase, EC 2.3.1.180
   14-methyl-hexa-decanoyl-ACP + CoA ⇌ acyl carrier protein + fa12coa,Anteiso-C17:0 CoA Anteisoheptadecanoyl-CoA  (cytosol)
   Genes: ERR2221104.contigs.RAST.CDS.1110
   MetaNetX MNXR53361

2. 2-methylbutanoyl-CoA[acyl-carrier-protein] transferase, EC 2.3.1.180
   2-methylbutanoyl-CoA(4-) + acyl carrier protein ⇌ 2-methylbutanoyl-ACP,2-methylbutyryl-ACP + CoA  (cytosol)
   Genes: ERR2221104.contigs.RAST.CDS.1110
   MetaNetX MNXR53357

3. 12-methyl-tetra-decanoyl-ACP[acyl-carrier-protein] transferase, EC 2.3.1.180
   12-methyl-tetra-decanoyl-ACP + CoA ⇌ acyl carrier protein + fa4coa,Anteiso-C15:0 CoA Anteisopentadecanoyl-CoA  (cytosol)
   Genes: ERR2221104.contigs.RAST.CDS.1110
   MetaNetX MNXR53360

4. 2-methylpropionyl-CoA[acyl-carrier-protein] transferase, EC 2.3.1.180
   acyl carrier protein + isobutyryl-CoA(4-) ⇌ 2-methylpropionyl-ACP,isobutyryl-ACP + CoA  (cytosol)
   Genes: ERR2221104.contigs.RAST.CDS.1110
   MetaNetX MNXR53359

5. 14-methyl-pentadecanoyl-ACP[acyl-carrier-protein] transferase, EC 2.3.1.180
   14-methyl-pentadecanoyl-ACP + CoA ⇌ acyl carrier protein + fa6coa,Iso-C16:0 CoA Isohexadecanoyl-CoA  (cytosol)
   Genes: ERR2221104.contigs.RAST.CDS.1110
   MetaNetX MNXR53365

6. 15-methyl-hexa-decanoyl-ACP[acyl-carrier-protein] transferase, EC 2.3.1.180
   15-methyl-hexa-decanoyl-ACP + CoA ⇌ acyl carrier protein + fa11coa, Iso-C17:0 CoA Isoheptadecanoyl-CoA  (cytosol)
   Genes: ERR2221104.contigs.RAST.CDS.1110
   MetaNetX MNXR53363

7. 13-methyl-tetra-decanoyl-ACP[acyl-carrier-protein] transferase, EC 2.3.1.180
   13-methyl-tetra-decanoyl-ACP + CoA ⇌ acyl carrier protein + fa3coa,Iso-C15:0 CoA Isopentadecanoyl-CoA  (cytosol)
   Genes: ERR2221104.contigs.RAST.CDS.1110
   MetaNetX MNXR53362

8. 12-methyl-tridecanoyl-ACP[acyl-carrier-protein] transferase, EC 2.3.1.180
   12-methyl-tridecanoyl-ACP + CoA ⇌ acyl carrier protein + fa1coa,Iso-C14:0 CoA Isotetradecanoyl-CoA  (cytosol)
   Genes: ERR2221104.contigs.RAST.CDS.1110
   MetaNetX MNXR53364

9. 3-methylbutanoyl-CoA[acyl-carrier-protein] transferase, EC 2.3.1.180
   acyl carrier protein + Isovaleryl-CoA ⇌ 3-methylbutanoyl-ACP,isovaleryl-ACP + CoA  (cytosol)
   Genes: ERR2221104.contigs.RAST.CDS.1110
   MetaNetX MNXR53358

10. hexadecanoyl-ACP[acyl-carrier-protein] transferase, EC 2.3.1.180
   CoA + Palmitoyl-ACP (n-C16:0ACP) ⇌ acyl carrier protein + Palmitoyl-CoA (n-C16:0CoA)  (cytosol)
   Genes: ERR2221104.contigs.RAST.CDS.1110
   MetaNetX MNXR78083

11. stearyl-ACP[acyl-carrier-protein] transferase, EC 2.3.1.180
   CoA + Octadecanoyl-ACP (n-C18:0ACP) ⇌ acyl carrier protein + Stearoyl-CoA (n-C18:0CoA)  (cytosol)
   Genes: ERR2221104.contigs.RAST.CDS.1110
   MetaNetX MNXR53368

12. tetradecanoyl-ACP[acyl-carrier-protein] transferase, EC 2.3.1.180
   CoA + Myristoyl-ACP (n-C14:0ACP) ⇌ acyl carrier protein + Tetradecanoyl-CoA (n-C14:0CoA)  (cytosol)
   Genes: ERR2221104.contigs.RAST.CDS.1110
   MetaNetX MNXR53366

13. myristoyl-1-acylglycerol-3-phosphate O-acyltransferase, EC 2.3.1.51
   1-tetradecanoyl-sn-glycerol 3-phosphate + Tetradecanoyl-CoA (n-C14:0CoA) → CoA + 1,2-ditetradecanoyl-sn-glycerol 3-phosphate  (cytosol)
   Genes: ERR2221104.contigs.RAST.CDS.1968 or ERR2221104.contigs.RAST.CDS.1073
   MetaNetX MNXR94333

14. CDP-diacylglycerol synthetase (n-C14:0), EC 2.7.7.41
   CTP + H+ + 1,2-ditetradecanoyl-sn-glycerol 3-phosphate → CDP-1,2-ditetradecanoylglycerol + Diphosphate  (cytosol)
   Genes: ERR2221104.contigs.RAST.CDS.2307
   MetaNetX MNXR82152

15. Phosphatidylglycerol synthase (n-C14:0), EC 2.7.8.5
   CDP-1,2-ditetradecanoylglycerol + Glycerol 3-phosphate → CMP + H+ + Phosphatidylglycerophosphate (ditetradecanoyl, n-C14:0)  (cytosol)
   Genes: ERR2221104.contigs.RAST.CDS.2337 or ERR2221104.contigs.RAST.CDS.2823
   MetaNetX MNXR69693

16. Phosphatidylserine syntase (n-C14:0), EC 2.7.8.8
   CDP-1,2-ditetradecanoylglycerol + L-serine → CMP + H+ + phosphatidylserine (ditetradecanoyl, n-C14:0)  (cytosol)
   Genes: ERR2221104.contigs.RAST.CDS.352
   MetaNetX MNXR69813

17. Phosphatidylserine decarboxylase (n-C14:0), EC 4.1.1.65
   H+ + phosphatidylserine (ditetradecanoyl, n-C14:0) → CO2 + phosphatidylethanolamine (ditetradecanoyl, n-C14:0)  (cytosol)
   Genes: ERR2221104.contigs.RAST.CDS.353
   MetaNetX MNXR69802

18. stearoyl-1-acylglycerol-3-phosphate O-acyltransferase, EC 2.3.1.51
   1-octadecanoyl-sn-glycerol 3-phosphate + Stearoyl-CoA (n-C18:0CoA) → CoA + 1,2-dioctadecanoyl-sn-glycerol 3-phosphate  (cytosol)
   Genes: ERR2221104.contigs.RAST.CDS.1073 or ERR2221104.contigs.RAST.CDS.1968
   MetaNetX MNXR94334

19. CDP-diacylglycerol synthetase (n-C18:0), EC 2.7.7.41
   CTP + H+ + 1,2-dioctadecanoyl-sn-glycerol 3-phosphate → CDP-1,2-dioctadecanoylglycerol + Diphosphate  (cytosol)
   Genes: ERR2221104.contigs.RAST.CDS.2307
   MetaNetX MNXR82154

20. Phosphatidylglycerol synthase (n-C18:0), EC 2.7.8.5
   CDP-1,2-dioctadecanoylglycerol + Glycerol 3-phosphate → CMP + H+ + Phosphatidylglycerophosphate (dioctadecanoyl, n-C18:0)  (cytosol)
   Genes: ERR2221104.contigs.RAST.CDS.2337 or ERR2221104.contigs.RAST.CDS.2823
   MetaNetX MNXR69698

21. phosphatidylglycerol phosphate phosphatase (n-C18:0), EC 3.1.3.27
   H2O + Phosphatidylglycerophosphate (dioctadecanoyl, n-C18:0) → Phosphatidylglycerol (dioctadecanoyl, n-C18:0) + phosphate  (cytosol)
   MetaNetX MNXR69686

22. stearoyl-cardiolipin synthase, EC 2.7.8.-
   2 Phosphatidylglycerol (dioctadecanoyl, n-C18:0) ⇌ cardiolipin (tetraoctadecanoyl, n-C18:0) + Glycerol  (cytosol)
   Genes: ERR2221104.contigs.RAST.CDS.2908
   MetaNetX MNXR80555

23. myristoyl-cardiolipin synthase, EC 2.7.8.-
   2 Phosphatidylglycerol (ditetradecanoyl, n-C14:0) ⇌ cardiolipin (tetratetradecanoyl, n-C14:0) + Glycerol  (cytosol)
   Genes: ERR2221104.contigs.RAST.CDS.2908
   MetaNetX MNXR94338

24. palmitoyl-cardiolipin synthase, EC 2.7.8.-
   2 Phosphatidylglycerol (dihexadecanoyl, n-C16:0) ⇌ cardiolipin (tetrahexadecanoyl, n-C16:0) + Glycerol  (cytosol)
   Genes: ERR2221104.contigs.RAST.CDS.2908
   MetaNetX MNXR80553

25. anteisopentadecanoyl-cardiolipin synthase, EC 2.7.8.-
   2 Phosphatidylglycerol (12-methyl-tetradecanoyl, anteiso-C15) ⇌ cardiolipin (12-methyl-tetradecanoyl, anteiso-C15) + Glycerol  (cytosol)
   Genes: ERR2221104.contigs.RAST.CDS.2908
   MetaNetX MNXR80560

26. anteisoheptadecanoyl-cardiolipin synthase, EC 2.7.8.-
   2 Phosphatidylglycerol (14-methyl-hexadecanoyl, anteiso-C17) ⇌ cardiolipin (14-methyl-hexadecanoyl, anteiso-C17) + Glycerol  (cytosol)
   Genes: ERR2221104.contigs.RAST.CDS.2908
   MetaNetX MNXR80557

27. isotetradecanoyl-cardiolipin synthase, EC 2.7.8.-
   2 Phosphatidylglycerol (12-methyltridecanoyl, iso-C14) ⇌ cardiolipin (12-methyl-tridecanoyl, iso-C14) + Glycerol  (cytosol)
   Genes: ERR2221104.contigs.RAST.CDS.2908
   MetaNetX MNXR80558

28. isopentadecanoyl-cardiolipin synthase, EC 2.7.8.-
   2 Phosphatidylglycerol (13-methyltetradecanoyl, iso-C15) ⇌ cardiolipin (13-methyl-tetradecanoyl, iso-C15) + Glycerol  (cytosol)
   Genes: ERR2221104.contigs.RAST.CDS.2908
   MetaNetX MNXR80559

29. isohexadecanoyl-cardiolipin synthase, EC 2.7.8.-
   2 Phosphatidylglycerol (14-methylpentadecanoyl, iso-C16) ⇌ cardiolipin (14-methyl-pentadecanoyl, iso-C16) + Glycerol  (cytosol)
   Genes: ERR2221104.contigs.RAST.CDS.2908
   MetaNetX MNXR80561

30. isoheptadecanoyl-cardiolipin synthase, EC 2.7.8.-
   2 Phosphatidylglycerol (15-methyl-hexadecanoyl, iso-C17) ⇌ cardiolipin (15-methyl-hexadecanoyl, iso-C17) + Glycerol  (cytosol)
   Genes: ERR2221104.contigs.RAST.CDS.2908
   MetaNetX MNXR80556

31. Glycerol dehydrogenase, EC 1.1.1.6
   Glycerol + NAD+ → glycerone + H+ + NADH  (cytosol)
   Genes: ERR2221104.contigs.RAST.CDS.2053 or ERR2221104.contigs.RAST.CDS.3378 or ERR2221104.contigs.RAST.CDS.3308
   MetaNetX MNXR69172

32. dihydroxyacetone kinase, EC 2.7.1.29
   ATP + glycerone → ADP + Dihydroxyacetone phosphate + H+  (cytosol)
   Genes: (ERR2221104.contigs.RAST.CDS.1123 or ERR2221104.contigs.RAST.CDS.232) or (ERR2221104.contigs.RAST.CDS.3433 or ERR2221104.contigs.RAST.CDS.1121 or ERR2221104.contigs.RAST.CDS.233)
   MetaNetX MNXR1537

33. Glycerol-3-Phosphate Dehydrogenase (NAD), EC 1.1.1.94
   Glycerol 3-phosphate + NAD+ ⇌ Dihydroxyacetone phosphate + H+ + NADH  (cytosol)
   Genes: ERR2221104.contigs.RAST.CDS.618 or ERR2221104.contigs.RAST.CDS.738 or ERR2221104.contigs.RAST.CDS.759
   MetaNetX MNXR2438

34. Glycerol Kinase, EC 2.7.1.30
   ATP + Glycerol → ADP + Glycerol 3-phosphate + H+  (cytosol)
   Genes: ERR2221104.contigs.RAST.CDS.65
   Rhea 21647; KEGG R00847; MetaNetX MNXR100348

35. glycerol-3-phosphate acyltransferase (C12:0), EC 2.3.1.15
   Dodecanoyl-ACP (n-C12:0ACP) + Glycerol 3-phosphate → 1-acyl-sn-glycerol 3-phosphate(2-) + acyl carrier protein  (cytosol)
   Genes: ERR2221104.contigs.RAST.CDS.1296 and ERR2221104.contigs.RAST.CDS.619
   MetaNetX MNXR55513

36. 1-tetradecanoyl-sn-glycerol 3-phosphate O-acyltransferase (n-C12:0), EC 2.3.1.51
   1-acyl-sn-glycerol 3-phosphate(2-) + Dodecanoyl-ACP (n-C12:0ACP) → acyl carrier protein + 1,2-didodecanoyl-sn-glycerol 3-phosphate  (cytosol)
   Genes: ERR2221104.contigs.RAST.CDS.1073 or ERR2221104.contigs.RAST.CDS.1968
   MetaNetX MNXR68311

37. CDP-diacylglycerol synthetase (n-C12:0), EC 2.7.7.41
   CTP + H+ + 1,2-didodecanoyl-sn-glycerol 3-phosphate → CDP-1,2-didodecanoylglycerol + Diphosphate  (cytosol)
   Genes: ERR2221104.contigs.RAST.CDS.2307
   MetaNetX MNXR68647

38. Phosphatidylglycerol synthase (n-C12:0), EC 2.7.8.5
   CDP-1,2-didodecanoylglycerol + Glycerol 3-phosphate → CMP + H+ + Phosphatidylglycerophosphate (didodecanoyl, n-C12:0)  (cytosol)
   Genes: ERR2221104.contigs.RAST.CDS.2337 or ERR2221104.contigs.RAST.CDS.2823
   MetaNetX MNXR69692

39. Phosphatidylserine syntase (n-C12:0), EC 2.7.8.8
   CDP-1,2-didodecanoylglycerol + L-serine → CMP + H+ + phosphatidylserine (didodecanoyl, n-C12:0)  (cytosol)
   Genes: ERR2221104.contigs.RAST.CDS.352
   MetaNetX MNXR69812

40. Phosphatidylserine decarboxylase (n-C12:0), EC 4.1.1.65
   H+ + phosphatidylserine (didodecanoyl, n-C12:0) → CO2 + phosphatidylethanolamine (didodecanoyl, n-C12:0)  (cytosol)
   Genes: ERR2221104.contigs.RAST.CDS.353
   MetaNetX MNXR84034

41. Lysophospholipase L1 (2-acylglycerophosphotidate, n-C12:0), EC 3.1.1.5
   1-acyl-sn-glycerol 3-phosphate(2-) + H2O → laurate + Glycerol 3-phosphate + H+  (cytosol)
   Genes: ERR2221104.contigs.RAST.CDS.3147 or ERR2221104.contigs.RAST.CDS.2604
   MetaNetX MNXR3269

42. glycerol-3-phosphate acyltransferase (C14:0), EC 2.3.1.15
   Glycerol 3-phosphate + Myristoyl-ACP (n-C14:0ACP) → 1-tetradecanoyl-sn-glycerol 3-phosphate + acyl carrier protein  (cytosol)
   Genes: ERR2221104.contigs.RAST.CDS.619 and ERR2221104.contigs.RAST.CDS.1296
   MetaNetX MNXR69065

43. 1-tetradecanoyl-sn-glycerol 3-phosphate O-acyltransferase (n-C14:0), EC 2.3.1.51
   1-tetradecanoyl-sn-glycerol 3-phosphate + Myristoyl-ACP (n-C14:0ACP) → acyl carrier protein + 1,2-ditetradecanoyl-sn-glycerol 3-phosphate  (cytosol)
   Genes: ERR2221104.contigs.RAST.CDS.1968 or ERR2221104.contigs.RAST.CDS.1073
   MetaNetX MNXR81582

44. Lysophospholipase L1 (2-acylglycerophosphotidate, n-C14:0), EC 3.1.1.5
   1-tetradecanoyl-sn-glycerol 3-phosphate + H2O → Glycerol 3-phosphate + H+ + tetradecanoate (n-C14:0)  (cytosol)
   Genes: ERR2221104.contigs.RAST.CDS.2604 or ERR2221104.contigs.RAST.CDS.3147
   MetaNetX MNXR3270

45. glycerol-3-phosphate acyltransferase (C14:1), EC 2.3.1.15
   Glycerol 3-phosphate + cis-tetradec-7-enoyl-[acyl-carrier protein] (n-C14:1) → 1-tetradec-7-enoyl-sn-glycerol 3-phosphate + acyl carrier protein  (cytosol)
   Genes: ERR2221104.contigs.RAST.CDS.619 and ERR2221104.contigs.RAST.CDS.1296
   MetaNetX MNXR69066

46. 1-tetradec-7-enoyl-sn-glycerol 3-phosphate O-acyltransferase (n-C14:1), EC 2.3.1.51
   1-tetradec-7-enoyl-sn-glycerol 3-phosphate + cis-tetradec-7-enoyl-[acyl-carrier protein] (n-C14:1) → acyl carrier protein + 1,2-ditetradec-7-enoyl-sn-glycerol 3-phosphate  (cytosol)
   Genes: ERR2221104.contigs.RAST.CDS.1968 or ERR2221104.contigs.RAST.CDS.1073
   MetaNetX MNXR68313

47. CDP-diacylglycerol synthetase (n-C14:1), EC 2.7.7.41
   CTP + H+ + 1,2-ditetradec-7-enoyl-sn-glycerol 3-phosphate → CDP-1,2-ditetradec-7-enoylglycerol + Diphosphate  (cytosol)
   Genes: ERR2221104.contigs.RAST.CDS.2307
   MetaNetX MNXR68649

48. Phosphatidylglycerol synthase (n-C14:1), EC 2.7.8.5
   CDP-1,2-ditetradec-7-enoylglycerol + Glycerol 3-phosphate → CMP + H+ + Phosphatidylglycerophosphate (ditetradec-7-enoyl, n-C14:1)  (cytosol)
   Genes: ERR2221104.contigs.RAST.CDS.2337 or ERR2221104.contigs.RAST.CDS.2823
   MetaNetX MNXR69694

49. Phosphatidylserine syntase (n-C14:1), EC 2.7.8.8
   CDP-1,2-ditetradec-7-enoylglycerol + L-serine → CMP + H+ + phosphatidylserine (ditetradec-7-enoyl, n-C14:1)  (cytosol)
   Genes: ERR2221104.contigs.RAST.CDS.352
   MetaNetX MNXR69814

50. Phosphatidylserine decarboxylase (n-C14:1), EC 4.1.1.65
   H+ + phosphatidylserine (ditetradec-7-enoyl, n-C14:1) → CO2 + phosphatidylethanolamine (ditetradec-7-enoyl, n-C14:1)  (cytosol)
   Genes: ERR2221104.contigs.RAST.CDS.353
   MetaNetX MNXR94266

51. Lysophospholipase L1 (2-acylglycerophosphotidate, n-C14:1), EC 3.1.1.5
   1-tetradec-7-enoyl-sn-glycerol 3-phosphate + H2O → Glycerol 3-phosphate + H+ + tetradecenoate (n-C14:1)  (cytosol)
   Genes: ERR2221104.contigs.RAST.CDS.3147 or ERR2221104.contigs.RAST.CDS.2604
   MetaNetX MNXR69333

52. glycerol-3-phosphate acyltransferase (C16:0), EC 2.3.1.15
   Glycerol 3-phosphate + Palmitoyl-ACP (n-C16:0ACP) → 1-hexadecanoyl-sn-glycerol 3-phosphate + acyl carrier protein  (cytosol)
   Genes: ERR2221104.contigs.RAST.CDS.619 and ERR2221104.contigs.RAST.CDS.1296
   MetaNetX MNXR69067

53. palmitoyl-1-acylglycerol-3-phosphate O-acyltransferase, EC 2.3.1.51
   1-hexadecanoyl-sn-glycerol 3-phosphate + Palmitoyl-CoA (n-C16:0CoA) → CoA + 1,2-dihexadecanoyl-sn-glycerol 3-phosphate  (cytosol)
   Genes: ERR2221104.contigs.RAST.CDS.1073 or ERR2221104.contigs.RAST.CDS.1968
   MetaNetX MNXR94332

54. CDP-diacylglycerol synthetase (n-C16:0), EC 2.7.7.41
   CTP + H+ + 1,2-dihexadecanoyl-sn-glycerol 3-phosphate → CDP-1,2-dihexadecanoylglycerol + Diphosphate  (cytosol)
   Genes: ERR2221104.contigs.RAST.CDS.2307
   MetaNetX MNXR82153

55. Phosphatidylglycerol synthase (n-C16:0), EC 2.7.8.5
   CDP-1,2-dihexadecanoylglycerol + Glycerol 3-phosphate → CMP + H+ + Phosphatidylglycerophosphate (dihexadecanoyl, n-C16:0)  (cytosol)
   Genes: ERR2221104.contigs.RAST.CDS.2337 or ERR2221104.contigs.RAST.CDS.2823
   MetaNetX MNXR69695

56. Phosphatidylserine syntase (n-C16:0), EC 2.7.8.8
   CDP-1,2-dihexadecanoylglycerol + L-serine → CMP + H+ + phosphatidylserine (dihexadecanoyl, n-C16:0)  (cytosol)
   Genes: ERR2221104.contigs.RAST.CDS.352
   MetaNetX MNXR69815

57. Phosphatidylserine decarboxylase (n-C16:0), EC 4.1.1.65
   H+ + phosphatidylserine (dihexadecanoyl, n-C16:0) → CO2 + phosphatidylethanolamine (dihexadecanoyl, n-C16:0)  (cytosol)
   Genes: ERR2221104.contigs.RAST.CDS.353
   MetaNetX MNXR69804

58. 1-hexadecanoyl-sn-glycerol 3-phosphate O-acyltransferase (n-C16:0), EC 2.3.1.51
   1-hexadecanoyl-sn-glycerol 3-phosphate + Palmitoyl-ACP (n-C16:0ACP) → acyl carrier protein + 1,2-dihexadecanoyl-sn-glycerol 3-phosphate  (cytosol)
   Genes: ERR2221104.contigs.RAST.CDS.1968 or ERR2221104.contigs.RAST.CDS.1073
   MetaNetX MNXR81583

59. Lysophospholipase L1 (2-acylglycerophosphotidate, n-C16:0), EC 3.1.1.5
   1-hexadecanoyl-sn-glycerol 3-phosphate + H2O → Glycerol 3-phosphate + H+ + Hexadecanoate (n-C16:0)  (cytosol)
   Genes: ERR2221104.contigs.RAST.CDS.2604 or ERR2221104.contigs.RAST.CDS.3147
   MetaNetX MNXR69334

60. glycerol-3-phosphate acyltransferase (C16:1), EC 2.3.1.15
   Glycerol 3-phosphate + cis-hexadec-9-enoyl-[acyl-carrier protein] (n-C16:1) → 1-hexadec-9-enoyl-sn-glycerol 3-phosphate + acyl carrier protein  (cytosol)
   Genes: ERR2221104.contigs.RAST.CDS.1296 and ERR2221104.contigs.RAST.CDS.619
   MetaNetX MNXR82925

61. 1-hexadec-7-enoyl-sn-glycerol 3-phosphate O-acyltransferase (n-C16:1), EC 2.3.1.51
   1-hexadec-9-enoyl-sn-glycerol 3-phosphate + cis-hexadec-9-enoyl-[acyl-carrier protein] (n-C16:1) → acyl carrier protein + 1,2-dihexadec-9-enoyl-sn-glycerol 3-phosphate  (cytosol)
   Genes: ERR2221104.contigs.RAST.CDS.1968 or ERR2221104.contigs.RAST.CDS.1073
   MetaNetX MNXR81585

62. CDP-diacylglycerol synthetase (n-C16:1), EC 2.7.7.41
   CTP + H+ + 1,2-dihexadec-9-enoyl-sn-glycerol 3-phosphate → CDP-1,2-dihexadec-9-enoylglycerol + Diphosphate  (cytosol)
   Genes: ERR2221104.contigs.RAST.CDS.2307
   MetaNetX MNXR68652

63. Phosphatidylglycerol synthase (n-C16:1), EC 2.7.8.5
   CDP-1,2-dihexadec-9-enoylglycerol + Glycerol 3-phosphate → CMP + H+ + Phosphatidylglycerophosphate (dihexadec-9-enoyl, n-C16:1)  (cytosol)
   Genes: ERR2221104.contigs.RAST.CDS.2337 or ERR2221104.contigs.RAST.CDS.2823
   MetaNetX MNXR69697

64. Phosphatidylserine syntase (n-C16:1), EC 2.7.8.8
   CDP-1,2-dihexadec-9-enoylglycerol + L-serine → CMP + H+ + phosphatidylserine (dihexadec-9-enoyl, n-C16:1)  (cytosol)
   Genes: ERR2221104.contigs.RAST.CDS.352
   MetaNetX MNXR69816

65. Phosphatidylserine decarboxylase (n-C16:1), EC 4.1.1.65
   H+ + phosphatidylserine (dihexadec-9-enoyl, n-C16:1) → CO2 + phosphatidylethanolamine (dihexadec-9enoyl, n-C16:1)  (cytosol)
   Genes: ERR2221104.contigs.RAST.CDS.353
   MetaNetX MNXR84036

66. Lysophospholipase L1 (2-acylglycerophosphotidate, n-C16:1), EC 3.1.1.5
   1-hexadec-9-enoyl-sn-glycerol 3-phosphate + H2O → Glycerol 3-phosphate + H+ + Hexadecenoate (n-C16:1)  (cytosol)
   Genes: ERR2221104.contigs.RAST.CDS.3147 or ERR2221104.contigs.RAST.CDS.2604
   MetaNetX MNXR80380

67. glycerol-3-phosphate acyltransferase (C18:0), EC 2.3.1.15
   Glycerol 3-phosphate + Octadecanoyl-ACP (n-C18:0ACP) → 1-octadecanoyl-sn-glycerol 3-phosphate + acyl carrier protein  (cytosol)
   Genes: ERR2221104.contigs.RAST.CDS.1296 and ERR2221104.contigs.RAST.CDS.619
   MetaNetX MNXR82926

68. 1-octadecanoyl-sn-glycerol 3-phosphate O-acyltransferase (n-C18:0), EC 2.3.1.51
   1-octadecanoyl-sn-glycerol 3-phosphate + Octadecanoyl-ACP (n-C18:0ACP) → acyl carrier protein + 1,2-dioctadecanoyl-sn-glycerol 3-phosphate  (cytosol)
   Genes: ERR2221104.contigs.RAST.CDS.1073 or ERR2221104.contigs.RAST.CDS.1968
   MetaNetX MNXR81586

69. Lysophospholipase L1 (2-acylglycerophosphotidate, n-C18:0), EC 3.1.1.5
   1-octadecanoyl-sn-glycerol 3-phosphate + H2O → Glycerol 3-phosphate + H+ + octadecanoate (n-C18:0)  (cytosol)
   Genes: ERR2221104.contigs.RAST.CDS.2604 or ERR2221104.contigs.RAST.CDS.3147
   MetaNetX MNXR69336

70. glycerol-3-phosphate acyltransferase (C18:1), EC 2.3.1.15
   Glycerol 3-phosphate + cis-octadec-11-enoyl-[acyl-carrier protein] (n-C18:1) → 1-octadec-11-enoyl-sn-glycerol 3-phosphate + acyl carrier protein  (cytosol)
   Genes: ERR2221104.contigs.RAST.CDS.619 and ERR2221104.contigs.RAST.CDS.1296
   MetaNetX MNXR82928

71. 1-octadec-7-enoyl-sn-glycerol 3-phosphate O-acyltransferase (n-C18:1), EC 2.3.1.51
   1-octadec-11-enoyl-sn-glycerol 3-phosphate + cis-octadec-11-enoyl-[acyl-carrier protein] (n-C18:1) → acyl carrier protein + 1,2-dioctadec-11-enoyl-sn-glycerol 3-phosphate  (cytosol)
   Genes: ERR2221104.contigs.RAST.CDS.1968 or ERR2221104.contigs.RAST.CDS.1073
   MetaNetX MNXR81588

72. CDP-diacylglycerol synthetase (n-C18:1), EC 2.7.7.41
   CTP + H+ + 1,2-dioctadec-11-enoyl-sn-glycerol 3-phosphate → CDP-1,2-dioctadec-11-enoylglycerol + Diphosphate  (cytosol)
   Genes: ERR2221104.contigs.RAST.CDS.2307
   MetaNetX MNXR68654

73. Phosphatidylglycerol synthase (n-C18:1), EC 2.7.8.5
   CDP-1,2-dioctadec-11-enoylglycerol + Glycerol 3-phosphate → CMP + H+ + Phosphatidylglycerophosphate (dioctadec-11-enoyl, n-C18:1)  (cytosol)
   Genes: ERR2221104.contigs.RAST.CDS.2823 or ERR2221104.contigs.RAST.CDS.2337
   MetaNetX MNXR69699

74. Phosphatidylserine syntase (n-C18:1), EC 2.7.8.8
   CDP-1,2-dioctadec-11-enoylglycerol + L-serine → CMP + H+ + phosphatidylserine (dioctadec-11-enoyl, n-C18:1)  (cytosol)
   Genes: ERR2221104.contigs.RAST.CDS.352
   MetaNetX MNXR69818

75. Phosphatidylserine decarboxylase (n-C18:1), EC 4.1.1.65
   H+ + phosphatidylserine (dioctadec-11-enoyl, n-C18:1) → CO2 + phosphatidylethanolamine (dioctadec-11-enoyl, n-C18:1)  (cytosol)
   Genes: ERR2221104.contigs.RAST.CDS.353
   MetaNetX MNXR69807

76. Lysophospholipase L1 (2-acylglycerophosphotidate, n-C18:1), EC 3.1.1.5
   1-octadec-11-enoyl-sn-glycerol 3-phosphate + H2O → Glycerol 3-phosphate + H+ + octadecenoate (n-C18:1)  (cytosol)
   Genes: ERR2221104.contigs.RAST.CDS.2604 or ERR2221104.contigs.RAST.CDS.3147
   MetaNetX MNXR69337

77. anteisopentadecanoyl-glycerol-3-phosphate O-acyltransferase, EC 2.3.1.15
   fa4coa,Anteiso-C15:0 CoA Anteisopentadecanoyl-CoA + Glycerol 3-phosphate + H+ → 1-anteisopentadecanoyl-sn-glycerol 3-phosphate (12-methyl-tetradecanoyl, anteiso-C15) + CoA  (cytosol)
   Genes: ERR2221104.contigs.RAST.CDS.619 and ERR2221104.contigs.RAST.CDS.1296
   MetaNetX MNXR28666

78. anteisopentadecanoyl-1-acylglycerol-3-phosphate O-acyltransferase, EC 2.3.1.51
   1-anteisopentadecanoyl-sn-glycerol 3-phosphate (12-methyl-tetradecanoyl, anteiso-C15) + fa4coa,Anteiso-C15:0 CoA Anteisopentadecanoyl-CoA → CoA + H+ + 1,2-dianteisopentadecanoyl-sn-glycerol 3-phosphate (12-methyl-tetradecanoyl, anteiso-C15)  (cytosol)
   Genes: ERR2221104.contigs.RAST.CDS.1073 or ERR2221104.contigs.RAST.CDS.1968
   MetaNetX MNXR28675

79. anteisopentadecanoyl-phosphatidate cytidylyltransferase, EC 2.7.7.41
   CTP + H+ + 1,2-dianteisopentadecanoyl-sn-glycerol 3-phosphate (12-methyl-tetradecanoyl, anteiso-C15) → CDP-1,2-dianteisopentadecanoylglycerol (12-methyl-tetradecanoyl, anteiso-C15) + Diphosphate  (cytosol)
   Genes: ERR2221104.contigs.RAST.CDS.2307
   MetaNetX MNXR80505

80. anteisopentadecanoyl-CDPdiacylglycerolsn-glycerol-3-phosphate 3-phosphatidyltransferase, EC 2.7.8.5
   CDP-1,2-dianteisopentadecanoylglycerol (12-methyl-tetradecanoyl, anteiso-C15) + Glycerol 3-phosphate → CMP + H+ + Phosphatidylglycerophosphate (12-methyl-tetradecanoyl, anteiso-C15)  (cytosol)
   Genes: ERR2221104.contigs.RAST.CDS.2337 or ERR2221104.contigs.RAST.CDS.2823
   MetaNetX MNXR28720

81. anteisopentadecanoyl-CDPdiacylglycerol-serine O-phosphatidyltransferase, EC 2.7.8.8
   CDP-1,2-dianteisopentadecanoylglycerol (12-methyl-tetradecanoyl, anteiso-C15) + L-serine → CMP + H+ + Phosphatidylserine (12-methyl-tetradecanoyl, anteiso-C15)  (cytosol)
   Genes: ERR2221104.contigs.RAST.CDS.352
   MetaNetX MNXR28687

82. anteisopentadecanoyl-phosphatidylserine decarboxylase, EC 4.1.1.65
   H+ + Phosphatidylserine (12-methyl-tetradecanoyl, anteiso-C15) → CO2 + Phosphatidylethanolamine (12-methyl-tetradecanoyl, anteiso-C15)  (cytosol)
   Genes: ERR2221104.contigs.RAST.CDS.353
   MetaNetX MNXR28693

83. anteisoheptadecanoyl-glycerol-3-phosphate O-acyltransferase, EC 2.3.1.15
   fa12coa,Anteiso-C17:0 CoA Anteisoheptadecanoyl-CoA + Glycerol 3-phosphate → 1-anteisoheptadecanoyl-sn-glycerol 3-phosphate (14-methyl-hexadecanoyl, anteiso-C17) + CoA  (cytosol)
   Genes: ERR2221104.contigs.RAST.CDS.619 and ERR2221104.contigs.RAST.CDS.1296
   MetaNetX MNXR28663